MapMan bin: Phytohormone action > gibberellin > biosynthesis
Species: Trochodendron aralioides
Database: MapMan bin assignment (PLAZA 5.0)
Identifier: 11.6.1
Parent bin: Phytohormone action > gibberellin
Child terms with annotated genes: Phytohormone action > gibberellin > biosynthesis > ent-copalyl diphosphate synthase (2); Phytohormone action > gibberellin > biosynthesis > ent-kaurene synthase (2); Phytohormone action > gibberellin > biosynthesis > ent-kaurene oxidase (2); Phytohormone action > gibberellin > biosynthesis > ent-kaurenoic acid oxidase (1); Phytohormone action > gibberellin > biosynthesis > gibberellin 20-oxidase (6); Phytohormone action > gibberellin > biosynthesis > gibberellin 3-oxidase (2)

Phytohormone action > gibberellin > biosynthesis > ent-copalyl diphosphate synthase (2):
- TAR636G1765
- TAR365G1007

Phytohormone action > gibberellin > biosynthesis > ent-kaurene synthase (2):
- TAR627G0681
- TAR626G0464

Phytohormone action > gibberellin > biosynthesis > ent-kaurene oxidase (2):
- TAR629G2488
- TAR636G1353

Phytohormone action > gibberellin > biosynthesis > ent-kaurenoic acid oxidase (1):
TAR381G0743

Phytohormone action > gibberellin > biosynthesis > gibberellin 20-oxidase (6):
- TAR374G1234
- TAR375G0556
- TAR381G0605
- TAR622G1441
- TAR628G1299
- TAR629G2575

Phytohormone action > gibberellin > biosynthesis > gibberellin 3-oxidase (2):
TAR625G0779 TAR383G0123
